# RNA processing > pre-mRNA splicing > U12-type-intron-specific minor spliceosome

Organism: Hordeum vulgare
Source: MapMan bin assignment (PLAZA 5.0)

RNA processing > pre-mRNA splicing > U12-type-intron-specific minor spliceosome > U11 small nuclear ribonucleoprotein particle (snRNP) (3):
Horvu_MOREX_5H01G459200, Horvu_MOREX_2H01G403500, Horvu_MOREX_3H01G197400

RNA processing > pre-mRNA splicing > U12-type-intron-specific minor spliceosome > U11/U12 small nuclear ribonucleoprotein particle (snRNP) (4):
Horvu_MOREX_1H01G279600, Horvu_MOREX_2H01G680200, Horvu_MOREX_3H01G225800, Horvu_MOREX_6H01G112500

RNA processing > pre-mRNA splicing > U12-type-intron-specific minor spliceosome > splicing factor (RGH3) (1):
Horvu_MOREX_5H01G605000

RNA processing > pre-mRNA splicing > U12-type-intron-specific minor spliceosome > splicing factor (RBM48) (2):
- Horvu_MOREX_6H01G023400
- Horvu_MOREX_2H01G146000

Identifier: 16.2.4
Parent bin: RNA processing > pre-mRNA splicing
Child terms with annotated genes: RNA processing > pre-mRNA splicing > U12-type-intron-specific minor spliceosome > U11 small nuclear ribonucleoprotein particle (snRNP) (3); RNA processing > pre-mRNA splicing > U12-type-intron-specific minor spliceosome > U11/U12 small nuclear ribonucleoprotein particle (snRNP) (4); RNA processing > pre-mRNA splicing > U12-type-intron-specific minor spliceosome > splicing factor (RGH3) (1); RNA processing > pre-mRNA splicing > U12-type-intron-specific minor spliceosome > splicing factor (RBM48) (2)
